RNA processing > organelle machinery
Solanum lycopersicum, MapMan bin assignment (MapMan store resource 539)

Identifier: 16.6
Parent bin: RNA processing
Child terms with annotated genes: RNA processing > organelle machinery > pre-RNA splicing (61); RNA processing > organelle machinery > RNA modification (78); RNA processing > organelle machinery > RNA homeostasis (23)

RNA processing > organelle machinery > pre-RNA splicing (61):
- LOC101244110 (nuclear intron maturase 4, mitochondrial)
- LOC101244229 (pentatricopeptide repeat-containing protein)
- LOC101244612 (CRM-domain containing factor CFM3A, chloroplastic/mitochondrial-like)
- LOC101244922 (pentatricopeptide repeat-containing protein)
- LOC101246211 (pentatricopeptide repeat-containing protein)
- LOC101246392 (peptidyl-tRNA hydrolase, mitochondrial)
- LOC101246924 (DExH-box ATP-dependent RNA helicase DExH15 chloroplastic)
- LOC101247645 (APO protein 1, chloroplastic)
- LOC101247961 (protein THYLAKOID ASSEMBLY 8-like, chloroplastic)
- LOC101248094 (transcription termination factor MTERF4, chloroplastic)
- LOC101248321 (MITOCHONDRIAL TRANSLATION FACTOR1-like)
- LOC101248463 (pentatricopeptide repeat-containing protein At5g27270)
- LOC101249357 (uncharacterized LOC101249357)
- LOC101249660 (DEAD-box ATP-dependent RNA helicase 53, mitochondrial)
- LOC101252524 (pentatricopeptide repeat-containing protein At1g02150)
- LOC101252542 (protein WHAT'S THIS FACTOR 9, mitochondrial)
- LOC101253278 (APO protein 4, mitochondrial)
- LOC101253437 (ribonuclease III domain-containing protein RNC1, chloroplastic)
- LOC101254025 (uncharacterized CRM domain-containing protein At3g25440, chloroplastic)
- LOC101254165 (uncharacterized LOC101254165)
- LOC101254358 (chloroplastic group IIA intron splicing facilitator CRS1, chloroplastic)
- LOC101258245 (pentatricopeptide repeat-containing protein At1g51965, mitochondrial)
- LOC101258685 (nuclear intron maturase 2, mitochondrial)
- LOC101258700 (uncharacterized CRM domain-containing protein At3g25440, chloroplastic)
- LOC101259825 (pentatricopeptide repeat-containing protein At1g74900, mitochondrial)
- LOC101260010 (CRS2-associated factor 2, chloroplastic)
- LOC101260616 (peptidyl-tRNA hydrolase, mitochondrial)
- LOC101260904 (uncharacterized CRM domain-containing protein At3g25440, chloroplastic)
- LOC101262164 (pentatricopeptide repeat-containing protein)
- LOC101262328 (CRM-domain containing factor CFM9, mitochondrial)
- LOC101263704 (uncharacterized LOC101263704)
- LOC101263737 (DEAD-box ATP-dependent RNA helicase 3, chloroplastic)
- LOC101264455 (DExH-box ATP-dependent RNA helicase DExH3)
- LOC101264923 (pentatricopeptide repeat-containing protein At3g61360)
- LOC101264983 (uncharacterized LOC101264983)
- LOC101265696 (chloroplastic group IIB intron splicing facilitator CRS2, chloroplastic)
- LOC101265922 (CRS2-associated factor 1, chloroplastic)
- LOC101267448 (CRS2-associated factor 1)
- LOC101268344 (pentatricopeptide repeat-containing protein At1g30610, chloroplastic)
- matK (maturase K)
- Solyc00g500048
- Solyc00g500131
- Solyc00g500201
- Solyc00g500295
- Solyc00g500330
- Solyc01g112025
- Solyc02g087250
- Solyc03g025700
- Solyc03g033520
- Solyc04g009730
- Solyc04g080110
- Solyc05g051340
- Solyc07g005570
- Solyc07g042970
- Solyc07g064490
- Solyc09g009400
- Solyc11g017050
- Solyc11g068470
- Solyc12g006320
- Solyc12g043100
- yp_009430467.1

RNA processing > organelle machinery > RNA modification (78):
LOC101243708, LOC101244251, LOC101245160, LOC101245408, LOC101245567, LOC101246778, LOC101247067, LOC101247638, LOC101247663, LOC101247759, LOC101247893, LOC101248822, LOC101250049, LOC101250161, LOC101250169, LOC101250201, LOC101251033, LOC101251946, LOC101252167, LOC101252589, LOC101252818, LOC101254247, LOC101254312, LOC101254436, LOC101255183,
LOC101256579, LOC101256843, LOC101256901, LOC101257264, LOC101257644, LOC101258814, LOC101259714, LOC101260572, LOC101260676, LOC101261381, LOC101261877, LOC101262292, LOC101263164, LOC101263897, LOC101264445, LOC101264457, LOC101264944, LOC101265612, LOC101265961, LOC101266169, LOC101266453, LOC101267671, LOC101268085, LOC104644825, LOC138340600,
LOC778342, ORRM4, Solyc01g066060, Solyc01g081290, Solyc01g091610, Solyc02g081900, Solyc02g094480, Solyc03g111210, Solyc03g116840, Solyc03g118790, Solyc04g039940, Solyc04g064750, Solyc04g072770, Solyc04g080830, Solyc05g006460, Solyc05g013200, Solyc05g054960, Solyc06g008220, Solyc06g062610, Solyc06g076900, Solyc07g005850, Solyc07g045510, Solyc09g009950, Solyc09g059575, Solyc11g011860,
Solyc11g017370, Solyc11g062250, Solyc11g064750

RNA processing > organelle machinery > RNA homeostasis (23):
LOC100136876 LOC101245210 LOC101245385 LOC101245785 LOC101245790 LOC101250878 LOC101251698 LOC101251873 LOC101253094 LOC101255645 LOC101256146 LOC101256668 LOC101261547 LOC101261569 LOC101263198 LOC101263225 LOC101264082 LOC101264202 LOC544217 Solyc02g081250 Solyc08g066120 Solyc08g066140 Solyc09g007320
